Gluconeogenesis in Paracoccus aminovorans

Class: Carbohydrate biosynthesis. Proteins placed by automatic annotation (unreviewed entries).

Member: glucose-6-phosphate isomerase (EC 5.3.1.9). Genes: pgi (SAMN04488021_10445, A0A1I2YIW8)
  alpha-D-glucose 6-phosphate = beta-D-fructose 6-phosphate [RHEA:11816]
Member: triose-phosphate isomerase (EC 5.3.1.1). Genes: tpiA (SAMN04488021_106101, A0A1I2YYJ2)
  D-glyceraldehyde 3-phosphate = dihydroxyacetone phosphate [RHEA:18585]
Member: phosphoenolpyruvate carboxykinase (ATP) (EC 4.1.1.49). Genes: pckA (SAMN04488021_101225, A0A1I2XCH6)
  oxaloacetate + ATP = phosphoenolpyruvate + ADP + CO2 [RHEA:18617]
Member: pyruvate carboxylase (EC 6.4.1.1). Genes: SAMN04488021_101141 (A0A1I2X964)
  hydrogencarbonate + pyruvate + ATP = oxaloacetate + ADP + phosphate + H(+) [RHEA:20844]
